Photosynthesis > CAM/C4 photosynthesis > phosphoenolpyruvate (PEP) carboxylase activity
Zostera marina, MapMan bin assignment (PLAZA 5.0)

Identifier: 1.4.1
Parent bin: Photosynthesis > CAM/C4 photosynthesis
Child terms with annotated genes: Photosynthesis > CAM/C4 photosynthesis > phosphoenolpyruvate (PEP) carboxylase activity > PEP carboxylase (5); Photosynthesis > CAM/C4 photosynthesis > phosphoenolpyruvate (PEP) carboxylase activity > PEP carboxylase regulatory kinase (PPCK) (2)

Photosynthesis > CAM/C4 photosynthesis > phosphoenolpyruvate (PEP) carboxylase activity > PEP carboxylase (5):
Zosma05g25910, Zosma05g32230, Zosma01g23320, Zosma06g00180, Zosma04g04800

Photosynthesis > CAM/C4 photosynthesis > phosphoenolpyruvate (PEP) carboxylase activity > PEP carboxylase regulatory kinase (PPCK) (2):
Zosma01g39010, Zosma06g28810
